Organism: Aquilegia oxysepala
Source: MapMan bin assignment (PLAZA 5.0)

Genes assigned to this bin (1):
- Aqoxy3G02466

MapMan bin: Phytohormone action > gibberellin > biosynthesis > ent-kaurene oxidase
Identifier: 11.6.1.3
Parent bin: Phytohormone action > gibberellin > biosynthesis
